Organism: Ceratophyllum demersum
Source: MapMan bin assignment (PLAZA 5.0)

Subgroup 1 (1):
CDE11G0029

MapMan bin: Protein homeostasis > ubiquitin-proteasome system > ubiquitin-fold protein conjugation > URM conjugation
Identifier: 19.2.2.7
Parent bin: Protein homeostasis > ubiquitin-proteasome system > ubiquitin-fold protein conjugation
Child terms with annotated genes: Protein homeostasis > ubiquitin-proteasome system > ubiquitin-fold protein conjugation > URM conjugation > ubiquitin-fold protein (URM1) (1)
